# beta-Lactam resistance - Treponema pallidum subsp. pallidum Nichols
KEGG pathway tpa01501
Organism: Treponema pallidum subsp. pallidum Nichols (Prokaryotes > Bacteria > Spirochaetota > Treponema)
Projected from a reference pathway through KEGG orthologs, so not all of it need apply to this organism.
Class: Human Diseases > Drug resistance: antimicrobial

The beta-lactam antibiotics are the most widely used group of antibiotics, which exert their effect by interfering with the structural crosslinking of peptidoglycans in bacterial cell walls. Over the past decades, a rapid increase in the number of beta-lactam-resistant clinical isolates is observed. Bacterial resistance to beta-lactam antibiotics can be achieved by any of the following strategies: producing inactivating enzymes called beta-lactamases, altering the beta-lactam targets of penicillin-binding proteins (PBPs), reducing transport of beta-lactams into the periplasmic space via changes in porins, and using the mechanisms for exclusion of beta-lactams by way of efflux pumps. Resistance may result from intrinsic properties of organisms, through gene mutations, and through plasmid- and transposon-specified genes.

[Interactions and regulation (reference wiring, genes placed by orthology)]
* beta-Lactam antibiotics inhibits TP_0705 [mrcA], TP_0500 [mrdA] and TP_0760 [ftsI].

[Genes]
* TP_0705: penicillin-binding protein (pbp-2) [K05366; EC 2.4.99.28, 3.4.16.4]
* TP_0500: penicillin-binding protein (pbp-1) [K05515; EC 3.4.16.4]
* TP_0760: penicillin-binding protein (pbp-3) [K03587; EC 3.4.16.4]

[Related pathways]
* Peptidoglycan biosynthesis
